MapMan bin: Cell wall organisation > cellulose > cellulose synthase complex (CSC) > microtubule-dependent CSC insertion
Species: Triticum dicoccoides
Database: MapMan bin assignment (PLAZA 5.0)
Identifier: 21.1.1.4
Parent bin: Cell wall organisation > cellulose > cellulose synthase complex (CSC)
Child terms with annotated genes: Cell wall organisation > cellulose > cellulose synthase complex (CSC) > microtubule-dependent CSC insertion > microtubule-interacting protein (CC) (3); Cell wall organisation > cellulose > cellulose synthase complex (CSC) > microtubule-dependent CSC insertion > regulatory protein (CSI) (4); Cell wall organisation > cellulose > cellulose synthase complex (CSC) > microtubule-dependent CSC insertion > regulatory protein (CMU) (4); Cell wall organisation > cellulose > cellulose synthase complex (CSC) > microtubule-dependent CSC insertion > matrix polysaccharide-trafficking kinesin (FRA) (2)

Cell wall organisation > cellulose > cellulose synthase complex (CSC) > microtubule-dependent CSC insertion > microtubule-interacting protein (CC) (3):
- TRIDC2BG046660
- LOC119357270 (uncharacterized LOC119357270)
- LOC119366565 (uncharacterized LOC119366565)

Cell wall organisation > cellulose > cellulose synthase complex (CSC) > microtubule-dependent CSC insertion > regulatory protein (CSI) (4):
LOC119330270, TRIDC4AG034680, TRIDC4BG015190, TRIDC7BG013060

Cell wall organisation > cellulose > cellulose synthase complex (CSC) > microtubule-dependent CSC insertion > regulatory protein (CMU) (4):
LOC119317602, LOC119319380, LOC119326144, TRIDC6BG004440

Cell wall organisation > cellulose > cellulose synthase complex (CSC) > microtubule-dependent CSC insertion > matrix polysaccharide-trafficking kinesin (FRA) (2):
- LOC119301084 (kinesin-like protein KIN-4A)
- LOC119308608 (kinesin-like protein KIN-4A)
